UMP biosynthesis via de novo pathway in Sulfitobacter noctilucicola

Class: Pyrimidine metabolism. Proteins placed by automatic annotation (unreviewed entries).

Sub-pathway: (S)-dihydroorotate from bicarbonate
Step 1 of 3: carbamoyl-phosphate synthase (glutamine-hydrolyzing) (EC 6.3.5.5); glutaminase (EC 3.5.1.2). Genes: carA (GGR93_002059, A0A7W6M8K0)
  hydrogencarbonate + L-glutamine + 2 ATP + H2O = carbamoyl phosphate + L-glutamate + 2 ADP + phosphate + 2 H(+) [RHEA:18633]
  L-glutamine + H2O = L-glutamate + NH4(+) [RHEA:15889]
Step 1 of 3: carbamoyl-phosphate synthase (glutamine-hydrolyzing) (EC 6.3.5.5); carbamoyl-phosphate synthase (ammonia) (EC 6.3.4.16). Genes: carB (GGR93_001243, A0A7W6Q556)
  hydrogencarbonate + L-glutamine + 2 ATP + H2O = carbamoyl phosphate + L-glutamate + 2 ADP + phosphate + 2 H(+) [RHEA:18633]
  hydrogencarbonate + NH4(+) + 2 ATP = carbamoyl phosphate + 2 ADP + phosphate + 2 H(+) [RHEA:18029]
Step 2 of 3: aspartate carbamoyltransferase (EC 2.1.3.2). Genes: pyrB (GGR93_001128, A0A7W6M7A2)
  carbamoyl phosphate + L-aspartate = N-carbamoyl-L-aspartate + phosphate + H(+) [RHEA:20013]
Step 3 of 3: dihydroorotase (EC 3.5.2.3). Genes: pyrC (GGR93_001881, A0A7W6M8M8)
  (S)-dihydroorotate + H2O = N-carbamoyl-L-aspartate + H(+) [RHEA:24296]

Sub-pathway: orotate from (S)-dihydroorotate (quinone route)
Step 1 of 1: dihydroorotate dehydrogenase (quinone) (EC 1.3.5.2). Genes: GGR93_001298 (A0A7W6M8E9)
  (S)-dihydroorotate + a quinone = orotate + a quinol [RHEA:30187]

Sub-pathway: UMP from orotate
Step 1 of 2: orotate phosphoribosyltransferase (EC 2.4.2.10). Genes: pyrE (GGR93_001882, A0A7W6M7Z2)
  orotidine 5'-phosphate + diphosphate = orotate + 5-phospho-alpha-D-ribose 1-diphosphate [RHEA:10380]
Step 2 of 2: orotidine-5'-phosphate decarboxylase (EC 4.1.1.23). Genes: pyrF (GGR93_000008, A0A7W6M5X1)
  orotidine 5'-phosphate + H(+) = UMP + CO2 [RHEA:11596]
